Circadian rhythm

Organism: Quercus suber
Source: Plant Reactome R-QSU-8933811; GO: circadian rhythm (GO:0007623)

Inferred computationally, by protein orthology, from the curated rice pathway; names of forms and residue numbers follow that pathway's proteins.

Steps (the source gives no order; links and order are inferred where one step's product is used by another):

Step 1. Expression of PRR95
Outputs: Homologues of PRR95
Compartment: nucleoplasm
Where:
  Homologues of PRR95 = any of gene-CFP56_55238, gene-CFP56_41578
Leads to: step 2

Step 2. Expression of CCA1
Outputs: gene-CFP56_12726
Compartment: nucleoplasm
Activated by: CK2 alpha:CK2 beta | PIF3:PHYA
Inhibitors (-): Homologues of PRR73 | Homologues of PRR95 | gene-CFP56_08321
Where:
  CK2 alpha:CK2 beta = complex of Homologues of CK2 beta, gene-CFP56_39218
  Homologues of CK2 beta = any of gene-CFP56_70933, gene-CFP56_28407, gene-CFP56_19892
  Homologues of PRR73 = any of LOC111993159, gene-CFP56_76145, gene-CFP56_05924, gene-CFP56_42895
  PIF3:PHYA = complex of Ghost homologue of PIF3, gene-CFP56_34046
Leads to: step 4, step 3

Step 3. Phosphorylation of CCA1
Equation: gene-CFP56_12726 + ATP => ADP + phosphorylated gene-CFP56_12726
Compartment: nucleoplasm
Catalysed by: CK2 alpha:CK2 beta, protein serine/threonine kinase activity (EC 2.7.11.-)
Leads to: step 4

Step 4. Expression of PRR1/TOC1
Outputs: gene-CFP56_62247
Compartment: nucleoplasm
Inhibitors (-): gene-CFP56_12726
Leads to: step 5, step 6

Step 5. Expression of CHE
Outputs: gene-CFP56_08321
Compartment: nucleoplasm
Inhibitors (-): gene-CFP56_62247
Leads to: step 2

Step 6. ubiquitin mediated degradation of TOC1
Inputs: gene-CFP56_62247
Compartment: nucleoplasm
Inhibitors (-): ZTL:GI
Where:
  ZTL:GI = complex of LOC112017148, Ghost homologue of OsGI

Step 7. conversion of active PHYA into inactive PHYA
Equation: gene-CFP56_34046 (active) => gene-CFP56_34046 (inactive)
Compartment: cytosol
Leads to: step 9, step 8

Step 8. conversion of inactive PHYA into active PHYA
Equation: gene-CFP56_34046 (inactive) => gene-CFP56_34046 (active)
Compartment: cytosol
Leads to: step 9, step 7

Step 9. translocation of PHYA from cytosol to nucleoplasm
Equation: gene-CFP56_34046 [cytosol] => gene-CFP56_34046 [nucleoplasm]

Step 10. conversion of active PHYB into inactive PHYB
Equation: gene-CFP56_47227 (active) => gene-CFP56_47227 (inactive)
Compartment: cytosol
Activated by: Far-red light
Where:
  Far-red light = photon
Leads to: step 12, step 11

Step 11. conversion of inactive PHYB into active PHYB
Equation: gene-CFP56_47227 (inactive) => gene-CFP56_47227 (active)
Compartment: cytosol
Activated by: Red light
Where:
  Red light = photon
Leads to: step 12, step 10

Step 12. translocation of PHYB from cytosol to nucleoplasm
Equation: gene-CFP56_47227 [cytosol] => gene-CFP56_47227 [nucleoplasm]

Step 13. Activation of CRY
Outputs: CRY
Compartment: nucleoplasm
Activated by: Blue light
Where:
  CRY = any of gene-CFP56_31244, gene-CFP56_68976
  Blue light = photon

Step 14. ubiquitin mediated degradation of HY5
Inputs: gene-CFP56_03639
Compartment: nucleoplasm
Inhibitors (-): COP1:SPA1
Where:
  COP1:SPA1 = complex of Ghost homologue of COP1, Homologues of SPA1
  Homologues of SPA1 = any of gene-CFP56_43955, gene-CFP56_23688

Participating genes (21): LOC111993159, LOC112017148, gene-CFP56_03639, gene-CFP56_05924, gene-CFP56_08321, gene-CFP56_12726, gene-CFP56_19892, gene-CFP56_23688, gene-CFP56_28407, gene-CFP56_31244, gene-CFP56_34046, gene-CFP56_39218, gene-CFP56_41578, gene-CFP56_42895, gene-CFP56_43955, gene-CFP56_47227, gene-CFP56_55238, gene-CFP56_62247, gene-CFP56_68976, gene-CFP56_70933, gene-CFP56_76145